L-lysine biosynthesis via DAP pathway in Andreesenia angusta

Class: Amino-acid biosynthesis. Proteins placed by automatic annotation (unreviewed entries).

Sub-pathway: (S)-tetrahydrodipicolinate from L-aspartate
Step 1 of 4: aspartate kinase (EC 2.7.2.4). Genes: lysC (EUAN_20940, A0A1S1V4J4)
  L-aspartate + ATP = 4-phospho-L-aspartate + ADP [RHEA:23776]
Step 2 of 4: aspartate-semialdehyde dehydrogenase (EC 1.2.1.11). Genes: asd (EUAN_18880, A0A1S1V7L8)
  L-aspartate 4-semialdehyde + phosphate + NADP(+) = 4-phospho-L-aspartate + NADPH + H(+) [RHEA:24284]
Step 3 of 4: 4-hydroxy-tetrahydrodipicolinate synthase (EC 4.3.3.7). Genes: dapA (EUAN_18870, A0A1S1V584)
  L-aspartate 4-semialdehyde + pyruvate = (2S,4S)-4-hydroxy-2,3,4,5-tetrahydrodipicolinate + H2O + H(+) [RHEA:34171]
Step 4 of 4: 4-hydroxy-tetrahydrodipicolinate reductase (EC 1.17.1.8). Genes: dapB (EUAN_18860, A0A1S1V6G0)
  (S)-2,3,4,5-tetrahydrodipicolinate + NAD(+) + H2O = (2S,4S)-4-hydroxy-2,3,4,5-tetrahydrodipicolinate + NADH + H(+) [RHEA:35323]
  (S)-2,3,4,5-tetrahydrodipicolinate + NADP(+) + H2O = (2S,4S)-4-hydroxy-2,3,4,5-tetrahydrodipicolinate + NADPH + H(+) [RHEA:35331]

Sub-pathway: DL-2,6-diaminopimelate from (S)-tetrahydrodipicolinate
Step 1 of 1: diaminopimelate dehydrogenase (EC 1.4.1.16). Genes: ddh (EUAN_19510, A0A1S1V4M6)
  meso-2,6-diaminopimelate + NADP(+) + H2O = (S)-2-amino-6-oxoheptanedioate + NH4(+) + NADPH + H(+) [RHEA:13561]

Sub-pathway: L-lysine from DL-2,6-diaminopimelate
Step 1 of 1: diaminopimelate decarboxylase (EC 4.1.1.20). Genes: lysA_2 (EUAN_18890, A0A1S1V5N5)
  meso-2,6-diaminopimelate + H(+) = L-lysine + CO2 [RHEA:15101]
